Cellular respiration > oxidative phosphorylation > cytochrome c reductase complex > peptidase component MPP heterodimer
Calamus simplicifolius, MapMan bin assignment (PLAZA 5.0)

Identifier: 2.4.3.3
Parent bin: Cellular respiration > oxidative phosphorylation > cytochrome c reductase complex
Child terms with annotated genes: Cellular respiration > oxidative phosphorylation > cytochrome c reductase complex > peptidase component MPP heterodimer > subunit alpha (5); Cellular respiration > oxidative phosphorylation > cytochrome c reductase complex > peptidase component MPP heterodimer > subunit beta (2)

Cellular respiration > oxidative phosphorylation > cytochrome c reductase complex > peptidase component MPP heterodimer > subunit alpha (5):
CALSI_Maker00000342, CALSI_Maker00009759, CALSI_Maker00033604, CALSI_Maker00034572, CALSI_Maker00036371

Cellular respiration > oxidative phosphorylation > cytochrome c reductase complex > peptidase component MPP heterodimer > subunit beta (2):
CALSI_Maker00012597 CALSI_Maker00045401
